One subsystem of AGORA2 Cutibacterium acnes PA 15 2 L1, a genome-scale metabolic model of Cutibacterium acnes PA 15 2 L1, version 2.01: 3 reactions and 5 genes.

1. Arogenate dehydrogenase (NAD+), EC 1.3.1.43
   L-Arogenate + NAD+ ⇌ CO2 + NADH + L-tyrosine  (cytosol)
   Genes: Cutibacterium_acnes_PA_15_2_L1__.RAST.CDS.1279

2. Arogenate dehydrogenase (NADP+), EC 1.3.1.78
   L-Arogenate + NADP+ ⇌ CO2 + NADPH + L-tyrosine  (cytosol)
   Genes: Cutibacterium_acnes_PA_15_2_L1__.RAST.CDS.1279

3. Tyrosine Transaminase, EC 2.6.1.1, 2.6.1.5, 2.6.1.57, 2.6.1.9
   2-Oxoglutarate + L-tyrosine ⇌ 3-(4-hydroxyphenyl)pyruvate + L-glutamate  (cytosol)
   Genes: (Cutibacterium_acnes_PA_15_2_L1__.RAST.CDS.938 or Cutibacterium_acnes_PA_15_2_L1__.RAST.CDS.937) or (Cutibacterium_acnes_PA_15_2_L1__.RAST.CDS.1223 and Cutibacterium_acnes_PA_15_2_L1__.RAST.CDS.37)

Subsystem: Tyrosine metabolism